MapMan bin: Phytohormone action > jasmonic acid
Species: Arabidopsis thaliana
Database: MapMan bin assignment (PLAZA 5.0)
Identifier: 11.7
Parent bin: Phytohormone action
Child terms with annotated genes: Phytohormone action > jasmonic acid > biosynthesis (21); Phytohormone action > jasmonic acid > perception and signal transduction (3); Phytohormone action > jasmonic acid > conjugation and degradation (6)

Phytohormone action > jasmonic acid > biosynthesis (21):
AOC2, LOX4, LOX6, AOC3, LOX3, AT1G01710, AT1G20480, AOC1, 4CL8, AT1G23560, AOC4, ACX1, AOS, ACX5, LOX2, AT1G70480, AT4G00520, AT1G20500, OPR3, DAD1, OPCL1

Phytohormone action > jasmonic acid > perception and signal transduction (3):
COI1 JAZ1 TIFY10B

Phytohormone action > jasmonic acid > conjugation and degradation (6):
JMT, CYP94B3, CYP94B2, JAR1, CYP94C1, CYP94B1
